Arginine and proline metabolism in Aerococcus suis DSM 21500
Subsystem of EMBL GEMs Aerococcus suis DSM 21500, a genome-scale metabolic model of Aerococcus suis DSM 21500. It holds 11 reactions and 8 genes.
The model file names no subsystems; reactions are grouped by the subsystem or pathway that their identifiers have in BiGG, VMH, KEGG or MetaCyc, so a group may be only a fragment of its pathway.

reaction | equation | compartment | EC | gene rule | PMID
4-aminobutyrate transaminase | 4-Aminobutanoate + 2-Oxoglutarate -> L-Glutamate + Succinic semialdehyde | cytosol | 2.6.1.19 | WP_084097940.1 | -
Glutamate 5-kinase | ATP + L-Glutamate -> ADP + L-Glutamate 5-phosphate | cytosol | 2.7.2.11 | WP_084097864.1 | -
Glutamate-5-semialdehyde dehydrogenase | L-Glutamate 5-phosphate + H+ + Nicotinamide adenine dinucleotide phosphate - reduced -> L-Glutamate 5-semialdehyde + Nicotinamide adenine dinucleotide phosphate + Phosphate | cytosol | 1.2.1.41 | WP_084097865.1 | -
L-glutamate 5-semialdehyde dehydratase (spontaneous) | L-Glutamate 5-semialdehyde -> 1-Pyrroline-5-carboxylate + H+ + H2O | cytosol | - | none (spontaneous) | -
Pyrroline-5-carboxylate reductase | 1-Pyrroline-5-carboxylate + 2 H+ + Nicotinamide adenine dinucleotide phosphate - reduced -> Nicotinamide adenine dinucleotide phosphate + L-Proline | cytosol | 1.5.1.2 | WP_084099141.1 | -
Pyrroline-5-carboxylate reductase(nadh) | 1-Pyrroline-5-carboxylate + 2 H+ + Nicotinamide adenine dinucleotide - reduced -> Nicotinamide adenine dinucleotide + L-Proline | cytosol | 1.5.99.8 | WP_084099141.1 | -
Glutamate 5 semialdehyde dehydrogenase | L-Glutamate 5-phosphate + H+ + Nicotinamide adenine dinucleotide - reduced -> L-Glutamate 5-semialdehyde + Nicotinamide adenine dinucleotide + Phosphate | cytosol | 1.2.1.41 | WP_084097865.1 | -
Succinate-semialdehyde dehydrogenase (NAD) | H2O + Nicotinamide adenine dinucleotide + Succinic semialdehyde -> 2 H+ + Nicotinamide adenine dinucleotide - reduced + Succinate | cytosol | 1.2.1.24 | WP_084099166.1 | -
Succinate-semialdehyde dehydrogenase (NADP) | H2O + Nicotinamide adenine dinucleotide phosphate + Succinic semialdehyde -> 2 H+ + Nicotinamide adenine dinucleotide phosphate - reduced + Succinate | cytosol | 1.2.1.79 | WP_084097808.1 or WP_084099166.1 | -
Ornithine carbamoyltransferase | Carbamoyl phosphate + Ornithine <-> L-Citrulline + H+ + Phosphate | cytosol | 2.1.3.3 | WP_084099159.1 | -
Ornithine cyclodeaminase | Ornithine -> Ammonium + L-Proline | cytosol | 4.3.1.12 | WP_084098228.1 | -

Genes: WP_084097940.1, WP_084097865.1, WP_084097864.1, WP_084099159.1, WP_084098228.1, WP_084099141.1, WP_084099166.1, WP_084097808.1